Organism: Brassica oleracea
Source: MapMan bin assignment (PLAZA 5.0)

Deadenylase component (4):
BolC8t50990H, BolC6t37712H, BolC4t24961H, BolC6t37714H

Deadenylase component CAF1 (4):
BolC2t07144H, BolC3t13698H, BolC3t19200H, BolC9t58309H

Scaffold component NOT1 (3):
BolC5t28803H, BolC6t37249H, BolC8t52916H

Component NOT2 (5):
BolC2t07327H, BolC3t13797H, BolC9t58085H, BolC8t47137H, BolC5t29351H

Component NOT3/5 (3):
BolC2t06884H, BolC3t13502H, BolC9t58717H

Component NOT4 (6):
BolC9t58132H BolC3t13771H BolC3t19266H BolC4t23775H BolC4t27294H BolC3t13769H

MapMan bin: RNA processing > RNA surveillance > mRNA deadenylation-dependent decay > mRNA deadenylation > CCR4-NOT complex
Identifier: 16.4.2.1.2
Parent bin: RNA processing > RNA surveillance > mRNA deadenylation-dependent decay > mRNA deadenylation
Child terms with annotated genes: RNA processing > RNA surveillance > mRNA deadenylation-dependent decay > mRNA deadenylation > CCR4-NOT complex > deadenylase component CCR4 (4); RNA processing > RNA surveillance > mRNA deadenylation-dependent decay > mRNA deadenylation > CCR4-NOT complex > deadenylase component CAF1 (4); RNA processing > RNA surveillance > mRNA deadenylation-dependent decay > mRNA deadenylation > CCR4-NOT complex > scaffold component NOT1 (3); RNA processing > RNA surveillance > mRNA deadenylation-dependent decay > mRNA deadenylation > CCR4-NOT complex > component NOT2 (5); RNA processing > RNA surveillance > mRNA deadenylation-dependent decay > mRNA deadenylation > CCR4-NOT complex > component NOT3/5 (3); RNA processing > RNA surveillance > mRNA deadenylation-dependent decay > mRNA deadenylation > CCR4-NOT complex > component NOT4 (6)
